Responses to stimuli: abiotic stimuli and stresses

Organism: Camelina sativa
Source: Plant Reactome R-CST-8932729; GO: response to stimulus (GO:0050896)

Inferred computationally, by protein orthology, from the curated rice pathway; names of forms and residue numbers follow that pathway's proteins.

Contains the pathways:
- Response to cold temperature
- Response to submergence
- Response to Drought
- Flowering under drought stress
- Response to heavy metals
- Response to salinity
- Gravitropism under normal or artificial gravity environments

Members (sub-pathways included) (652): Csa01g001320, Csa01g008680, Csa01g013550, Csa01g022300, Csa01g022670, Csa01g023510, Csa01g035280, Csa01g039790, Csa01g041960, Csa02g011090, Csa02g026920, Csa02g026940, Csa02g042980, Csa02g044730, Csa02g045000, Csa02g049620, Csa02g061520, Csa02g068330, Csa02g075850, Csa03g001500, Csa03g004400, Csa03g019510, Csa03g023050, Csa03g033390, Csa03g033570, Csa03g033590, Csa03g036970, Csa03g039280, Csa03g058190, Csa04g037670, Csa04g039470, Csa04g043840, Csa04g046930, Csa04g049890, Csa04g057300, Csa04g059210, Csa04g067670, Csa05g004280, Csa05g004290, Csa05g005660, Csa05g009740, Csa05g017660, Csa05g020600, Csa05g020870, Csa05g034820, Csa05g038540, Csa05g041380, Csa05g060660, Csa05g084920, Csa05g092310, Csa06g024520, Csa06g024740, Csa06g026120, Csa06g027890, Csa06g037140, Csa06g038840, Csa06g044110, Csa06g050970, Csa07g004450, Csa07g015050, Csa07g033740, Csa07g037690, Csa07g038490, Csa07g046810, Csa07g052310, Csa07g055020, Csa07g058980, Csa07g059350, Csa07g061090, Csa07g064370, Csa07g065570, Csa07g065750, Csa08g007180, Csa08g011540, Csa08g018860, Csa08g033330, Csa08g052870, Csa09g011380, Csa09g072020, Csa09g072130, Csa09g075950, Csa09g079950, Csa09g085080, Csa09g087620, Csa09g092320, Csa09g094470, Csa09g098880, Csa10g001090, Csa10g002860, Csa10g003910, Csa10g006730, Csa10g006790, Csa10g006800, Csa10g007070, Csa10g008280, Csa10g026890, Csa10g029540, Csa10g029790, Csa11g001160, Csa11g004410, Csa11g005010, Csa11g006440, Csa11g006450, Csa11g006780, Csa11g009050, Csa11g019070, Csa11g019080, Csa11g028210, Csa11g028530, Csa11g030310, Csa11g033810, Csa11g034060, Csa11g035380, Csa11g053550, Csa11g064380, Csa11g071040, Csa11g081240, Csa11g083410, Csa11g083670, Csa11g090640, Csa11g102710, Csa12g004160, Csa12g008500, Csa12g009750, Csa12g013110, Csa12g027700, Csa12g042620, Csa12g042830, Csa12g052020, Csa12g053360, Csa12g062830, Csa12g081820, Csa13g017930, Csa13g021860, Csa13g027890, Csa13g041350, Csa13g047020, Csa14g003170, Csa14g004380, Csa14g011020, Csa14g014520, Csa14g015540, Csa14g015550, Csa14g024570, Csa14g027420, Csa14g030460, Csa14g035230, Csa14g037850, Csa14g038040, Csa14g038050, Csa14g038070, Csa14g059570, Csa15g003480, Csa15g003880, Csa15g011050, Csa15g014520, Csa15g016340, Csa15g021740, Csa15g027010, Csa15g027600, Csa15g044200, Csa15g076840, Csa16g001200, Csa16g016990, Csa16g028170, Csa16g028540, Csa16g032310, Csa16g039000, Csa16g039240, Csa16g042310, Csa16g047770, Csa16g049540, Csa16g049910, Csa16g051720, Csa17g010590, Csa17g010800, Csa17g011910, Csa17g012580, Csa17g013090, Csa17g016840, Csa17g021320, Csa17g025020, Csa17g026790, Csa17g029420, Csa17g030300, Csa17g043340, Csa17g043370, Csa17g043390, Csa17g050160, Csa17g054310, Csa17g093930, Csa17g098180, Csa18g002440, Csa18g010020, Csa18g022870, Csa18g026090, Csa18g038830, Csa19g005790, Csa19g006200, Csa19g013100, Csa19g021350, Csa19g023720, Csa19g026800, Csa19g057880, Csa20g021580, Csa20g037840, Csa20g046070, Csa20g068780, Csa20g068930, DDF2, EXPA17, LOC104699452, LOC104699542, LOC104699796, LOC104699843, LOC104700333, LOC104700503, LOC104700587, LOC104700720, LOC104700936, LOC104701000, LOC104701094, LOC104701482, LOC104701579, LOC104701718, LOC104701819, LOC104701823, LOC104701917, LOC104702245, LOC104702302, LOC104702414, LOC104702527, LOC104702592, LOC104702704, LOC104702865, LOC104703146, LOC104703204, LOC104703778, LOC104703916, LOC104705581, LOC104705794, LOC104705868, LOC104705871, LOC104705890, LOC104705942, LOC104706243, LOC104706631, LOC104706736, LOC104707144, LOC104707219, LOC104707287, LOC104707328, LOC104707824, LOC104708290, LOC104708370, LOC104708398, LOC104708683, LOC104708741, LOC104708758, LOC104709732, LOC104710746, LOC104711019, LOC104711521, LOC104711566, LOC104711592, LOC104711738, LOC104711908, LOC104712411, LOC104712556, LOC104712727, LOC104712730, LOC104712814, LOC104712884, LOC104713206, LOC104713315, LOC104713485, LOC104713610, LOC104713663, LOC104713958, LOC104714281, LOC104714367, LOC104714510, LOC104714648, LOC104714649, LOC104716184, LOC104716200, LOC104716268, LOC104716458, LOC104716463, LOC104716749, LOC104716888, LOC104717010, LOC104717716, LOC104717717, LOC104717718, LOC104717873, LOC104718398, LOC104718415, LOC104718430, LOC104718480, LOC104718505, LOC104718596, LOC104718679, LOC104719517, LOC104719526, LOC104719566, LOC104719618, LOC104719758, LOC104720835, LOC104720901, LOC104720932, LOC104720946, LOC104721100, LOC104721240, LOC104721407, LOC104721542, LOC104722176, LOC104722275, LOC104722587, LOC104723156, LOC104723227, LOC104723242, LOC104723354, LOC104723423, LOC104724209, LOC104724240, LOC104724268, LOC104724312, LOC104724759, LOC104725049, LOC104725314, LOC104725707, LOC104725710, LOC104725874, LOC104726003, LOC104726228, LOC104726489, LOC104726572, LOC104726645, LOC104726653, LOC104726685, LOC104726724, LOC104726925, LOC104727161, LOC104727311, LOC104727340, LOC104728648, LOC104729112, LOC104729135, LOC104729229, LOC104729299, LOC104729340, LOC104729505, LOC104729665, LOC104729673, LOC104730136, LOC104730883, LOC104730886, LOC104731050, LOC104731647, LOC104731818, LOC104731829, LOC104731903, LOC104732935, LOC104732995, LOC104733151, LOC104733656, LOC104734388, LOC104734406, LOC104734447, LOC104734748, LOC104734825, LOC104735331, LOC104735536, LOC104735609, LOC104735611, LOC104735629, LOC104735685, LOC104735829, LOC104735984, LOC104736390, LOC104736448, LOC104736461, LOC104736515, LOC104736853, LOC104737039, LOC104737101, LOC104737347, LOC104737496, LOC104737619, LOC104738007, LOC104738110, LOC104738394, LOC104738697, LOC104738907, LOC104739286, LOC104739312, LOC104739434, LOC104739478, LOC104739498, LOC104739546, LOC104739804, LOC104739896, LOC104739906, LOC104740632, LOC104740783, LOC104740815, LOC104740953, LOC104740986, LOC104741266, LOC104741793, LOC104741860, LOC104741933, LOC104741958, LOC104742079, LOC104742226, LOC104742228, LOC104742240, LOC104742306, LOC104742506, LOC104742868, LOC104742872, LOC104743112, LOC104743357, LOC104743853, LOC104744241, LOC104744244, LOC104744312, LOC104744330, LOC104744931, LOC104744971, LOC104744999, LOC104745341, LOC104745480, LOC104745746, LOC104746143, LOC104746351, LOC104746448, LOC104746749, LOC104747469, LOC104747480, LOC104747539, LOC104747616, LOC104747701, LOC104747727, LOC104749273, LOC104749282, LOC104749944, LOC104750785, LOC104750921, LOC104751001, LOC104751003, LOC104751062, LOC104751085, LOC104751126, LOC104751545, LOC104751641, LOC104751815, LOC104751862, LOC104751974, LOC104752136, LOC104752298, LOC104752836, LOC104753071, LOC104753092, LOC104754201, LOC104754328, LOC104754395, LOC104754413, LOC104754453, LOC104754520, LOC104755071, LOC104755091, LOC104755149, LOC104755412, LOC104755424, LOC104755516, LOC104756087, LOC104756278, LOC104756477, LOC104756569, LOC104756629, LOC104756956, LOC104757097, LOC104757389, LOC104758004, LOC104758006, LOC104758023, LOC104758304, LOC104758439, LOC104759014, LOC104759325, LOC104759667, LOC104760275, LOC104760304, LOC104760540, LOC104760811, LOC104761184, LOC104761208, LOC104761373, LOC104761492, LOC104761750, LOC104761782, LOC104762018, LOC104762093, LOC104762164, LOC104762172, LOC104762207, LOC104762251, LOC104762725, LOC104762837, LOC104762874, LOC104762899, LOC104762957, LOC104763840, LOC104763843, LOC104763866, LOC104764486, LOC104764503, LOC104764533, LOC104764814, LOC104764891, LOC104765013, LOC104765230, LOC104765442, LOC104765827, LOC104765836, LOC104765922, LOC104766182, LOC104766233, LOC104766673, LOC104766987, LOC104767035, LOC104767095, LOC104767217, LOC104767248, LOC104767353, LOC104767840, LOC104768098, LOC104768547, LOC104768571, LOC104768627, LOC104768935, LOC104769010, LOC104769549, LOC104769759, LOC104769830, LOC104769832, LOC104769858, LOC104769937, LOC104770094, LOC104770279, LOC104770334, LOC104770449, LOC104770686, LOC104770818, LOC104770834, LOC104770878, LOC104770963, LOC104771404, LOC104771542, LOC104771565, LOC104771583, LOC104772023, LOC104772148, LOC104772497, LOC104775871, LOC104775989, LOC104776212, LOC104776239, LOC104776339, LOC104776371, LOC104776445, LOC104776699, LOC104776818, LOC104777381, LOC104777629, LOC104777644, LOC104777660, LOC104777713, LOC104777893, LOC104778287, LOC104779399, LOC104779889, LOC104780138, LOC104780387, LOC104780429, LOC104780820, LOC104780856, LOC104780875, LOC104780898, LOC104781023, LOC104781029, LOC104781668, LOC104781784, LOC104781826, LOC104782042, LOC104782139, LOC104782158, LOC104782486, LOC104783047, LOC104783051, LOC104783062, LOC104783212, LOC104784417, LOC104784480, LOC104784544, LOC104784821, LOC104784837, LOC104785102, LOC104785398, LOC104785431, LOC104785777, LOC104785797, LOC104785798, LOC104785906, LOC104786677, LOC104787439, LOC104787806, LOC104788009, LOC104788207, LOC104788334, LOC104788675, LOC104788760, LOC104789095, LOC104790312, LOC104790544, LOC104790806, LOC104791187, LOC104791223, LOC104791252, LOC104791431, LOC104791783, LOC104792031, LOC104792033, LOC104792158, LOC104792194, LOC104792417, LOC104792502, LOC104792503, LOC104792522, LOC104792723, LOC104792865, LOC104792984, LOC104792993, LOC104793192, LOC104793450, LOC104793453, LOC104793467, LOC104793742, LOC109129035, NIP3;1
Oryza sativa Japonica Group genes: CPK13, CPK5, RBOHE, RBOHF